N(7)-methylguanine-tRNA biosynthesis in Neisseria flavescens NRL30031/H210

Class: tRNA modification. Proteins placed by automatic annotation (unreviewed entries).

Member: tRNA (guanine(46)-N(7))-methyltransferase (EC 2.1.1.33). Genes: trmB (NEIFLAOT_01089, C0EMB8)
  guanosine(46) in tRNA + S-adenosyl-L-methionine = N(7)-methylguanosine(46) in tRNA + S-adenosyl-L-homocysteine [RHEA:42708]
